Pathway: Glycine, serine and threonine metabolism - Novacetimonas hansenii
KEGG pathway kha00260
Organism: Novacetimonas hansenii (Prokaryotes > Bacteria > Alphaproteobacteria > Novacetimonas)
Derived from the reference map by orthology, which does not show that the pathway is active here.
Class: Metabolism > Amino acid metabolism

Serine is derived from 3-phospho-D-glycerate, an intermediate of glycolysis, and glycine is derived from serine. Threonine is an essential amino acid, which animals cannot synthesize. In bacteria and plants, threonine is derived from aspartate.

Threonine biosynthesis, aspartate => homoserine => threonine (module M00018, complete in this genome):
Step 1: L-Aspartate => 4-Phospho-L-aspartate. ATP + L-Aspartate <=> ADP + 4-Phospho-L-aspartate (R00480, EC 2.7.2.4). Catalysed by aspartate kinase: IFJ82_07800.
Step 2: 4-Phospho-L-aspartate => L-Aspartate 4-semialdehyde. L-Aspartate 4-semialdehyde + Orthophosphate + NADP+ <=> 4-Phospho-L-aspartate + NADPH + H+ (R02291, EC 1.2.1.11). Catalysed by aspartate-semialdehyde dehydrogenase: IFJ82_00200.
Step 3: L-Aspartate 4-semialdehyde <=> L-Homoserine. L-Homoserine + NAD+ <=> L-Aspartate 4-semialdehyde + NADH + H+ (R01773, EC 1.1.1.3). Catalysed by homoserine dehydrogenase: IFJ82_04220. Alternatively: L-Homoserine + NADP+ <=> L-Aspartate 4-semialdehyde + NADPH + H+ (R01775, EC 1.1.1.3). Catalysed by homoserine dehydrogenase: IFJ82_04220.
Step 4: L-Homoserine => O-Phospho-L-homoserine. ATP + L-Homoserine <=> ADP + O-Phospho-L-homoserine (R01771, EC 2.7.1.39). Catalysed by homoserine kinase type II: IFJ82_05765.
Step 5: O-Phospho-L-homoserine => L-Threonine. O-Phospho-L-homoserine + H2O <=> L-Threonine + Orthophosphate (R01466, EC 4.2.3.1). Catalysed by threonine synthase: IFJ82_10855, IFJ82_12315.

Serine biosynthesis, glycerate-3P => serine (module M00020, complete in this genome):
Step 1: 3-Phospho-D-glycerate <=> 3-Phosphonooxypyruvate. 3-Phospho-D-glycerate + NAD+ <=> 3-Phosphonooxypyruvate + NADH + H+ (R01513, EC 1.1.1.95). Catalysed by D-3-phosphoglycerate dehydrogenase / 2-oxoglutarate reductase: serA (IFJ82_07965).
Step 2: 3-Phosphonooxypyruvate <=> O-Phospho-L-serine. O-Phospho-L-serine + 2-Oxoglutarate <=> 3-Phosphonooxypyruvate + L-Glutamate (R04173, EC 2.6.1.52). Catalysed by phosphoserine aminotransferase: IFJ82_12980.
Step 3: O-Phospho-L-serine => L-Serine. O-Phospho-L-serine + H2O <=> L-Serine + Orthophosphate (R00582, EC 3.1.3.3). Catalysed by phosphoserine phosphatase: serB (IFJ82_01565).

Glycine cleavage system (module M00621, complete in this genome):
Step 1: Glycine + Lipoylprotein <=> [Protein]-S8-aminomethyldihydrolipoyllysine + CO2 (R03425, EC 1.4.4.2). Catalysed by glycine cleavage system P protein (glycine dehydrogenase): gcvP (IFJ82_13250).
Step 2: [Protein]-S8-aminomethyldihydrolipoyllysine + Tetrahydrofolate <=> Dihydrolipoylprotein + 5,10-Methylenetetrahydrofolate + Ammonia (R04125, EC 2.1.2.10). Catalysed by glycine cleavage system T protein (aminomethyltransferase): gcvT (IFJ82_13260).
Step 3: Dihydrolipoylprotein => Lipoylprotein. Dihydrolipoylprotein + NAD+ <=> Lipoylprotein + NADH + H+ (R03815, EC 1.8.1.4). Catalysed by dihydrolipoyl dehydrogenase: IFJ82_00160, lpdA (IFJ82_07635).
Step 4: From the substrate of step 2: Glycine + Tetrahydrofolate => Ammonia + 5,10-Methylenetetrahydrofolate. Glycine + Tetrahydrofolate + NAD+ <=> 5,10-Methylenetetrahydrofolate + Ammonia + CO2 + NADH + H+ (R01221, EC 1.4.1.27). Catalysed by glycine cleavage system P protein (glycine dehydrogenase): gcvP; dihydrolipoyl dehydrogenase: IFJ82_00160, lpdA; glycine cleavage system T protein (aminomethyltransferase): gcvT; glycine cleavage system H protein: gcvH (IFJ82_13255).

Further reactions:
Glycine <=> L-Serine. 5,10-Methylenetetrahydrofolate + Glycine + H2O <=> Tetrahydrofolate + L-Serine (R00945, EC 2.1.2.1). Catalysed by glycine hydroxymethyltransferase: IFJ82_07430.
L-Serine => Pyruvate. L-Serine <=> Pyruvate + Ammonia (R00220, EC 4.3.1.19). Catalysed by threonine dehydratase: IFJ82_05390.
Glycine => Glyoxylate. Glycine + H2O + Oxygen <=> Glyoxylate + Ammonia + Hydrogen peroxide (R00366, EC 1.4.3.3). Catalysed by D-amino-acid oxidase: IFJ82_05010.
Glycine => 5-Aminolevulinate. Succinyl-CoA + Glycine <=> 5-Aminolevulinate + CoA + CO2 (R00830, EC 2.3.1.37). Catalysed by 5-aminolevulinate synthase: hemA (IFJ82_13170).
L-Allothreonine => L-2-Amino-3-oxobutanoic acid. L-Allothreonine + NADP+ <=> L-2-Amino-3-oxobutanoic acid + NADPH + H+ (R10851, EC 1.1.1.381). Catalysed by 3-hydroxy acid dehydrogenase / malonic semialdehyde reductase: IFJ82_04810.
L-Threonine => 2-Oxobutanoate. L-Threonine <=> 2-Oxobutanoate + Ammonia (R00996, EC 4.3.1.19). Catalysed by threonine dehydratase: IFJ82_05390.
L-Serine => Phosphatidylserine. CDP-diacylglycerol + L-Serine <=> CMP + Phosphatidylserine (R01800, EC 2.7.8.8). Catalysed by CDP-diacylglycerol---serine O-phosphatidyltransferase: IFJ82_05545.
L-Serine => L-Tryptophan. L-Serine + Indoleglycerol phosphate <=> L-Tryptophan + D-Glyceraldehyde 3-phosphate + H2O (R02722, EC 4.2.1.20). Catalysed by tryptophan synthase alpha chain: IFJ82_00705; tryptophan synthase beta chain: trpB (IFJ82_00710).
D-Glycerate <=> Hydroxypyruvate. D-Glycerate + NAD+ <=> Hydroxypyruvate + NADH + H+ (R01388, EC 1.1.1.81). Catalysed by glyoxylate/hydroxypyruvate reductase: IFJ82_08695, IFJ82_11145.
D-Glycerate <=> Hydroxypyruvate. D-Glycerate + NADP+ <=> Hydroxypyruvate + NADPH + H+ (R01392, EC 1.1.1.79, 1.1.1.81). Catalysed by glyoxylate/hydroxypyruvate reductase: IFJ82_08695, IFJ82_11145.
D-Glycerate => 2-Phospho-D-glycerate. D-Glycerate + ATP <=> 2-Phospho-D-glycerate + ADP (R08572, EC 2.7.1.165). Catalysed by glycerate 2-kinase: IFJ82_13140.
2-Phospho-D-glycerate <=> 3-Phospho-D-glycerate (R01518, EC 5.4.2.12). Catalysed by 2,3-bisphosphoglycerate-independent phosphoglycerate mutase: IFJ82_05375.

Modules complete in this genome:
Serine biosynthesis, glycerate-3P => serine (M00020)
Threonine biosynthesis, aspartate => homoserine => threonine (M00018)
Glycine cleavage system (M00621)
